Motor proteins - Anopheles nili
KEGG pathway anil04814
Organism: Anopheles nili (Eukaryotes > Animals > Insects > Diptera)
Projected from a reference pathway through KEGG orthologs, so not all of it need apply to this organism.
Only part of this genome's gene assignments is listed here.
Class: Cellular Processes > Cell motility

[Genes]
- 128730775: tubulin alpha chain-like [K07374]
- zip (128725153): myosin heavy chain 9/10/11/14 [K10352]
- didum (128727528): myosin V [K10357]
- jar (128728712): myosin VI [K10358]
- Myo10A (128722798): myosin XV [K10361]
- Mhcl (128721691): myosin XVIII [K10362]
- cpa (128727431): F-actin-capping protein subunit alpha [K10364]
- cpb (128722712): F-actin-capping protein subunit beta [K10365]
- 128725294: tubulin gamma [K10389]
- unc-104 (128721537): kinesin family member 1 [K10392]
- Klp64D (128730963): kinesin family member 3A [K10394]
- Khc (128729200): kinesin family member 5 (plus-end-directed kinesin ATPase) [K10396; EC 5.6.1.3]
- Klp54D (128729534): kinesin family member 12 [K10399]
- Klp67A (128725090): kinesin family member 18A [K10401]
- 128724117: kinesin family member 26 [K10404]
- Klc (128723003): kinesin light chain [K10407]
- 128725713: dynein axonemal intermediate chain 1 [K10409]
- ODA-Dnal1 (128732167): dynein axonemal light chain 1 [K10411]
- 128726700: dynein axonemal light chain 4 [K10412]
- Dhc64C (128720320): dynein cytoplasmic 1 heavy chain [K10413]
- 128728451: dynein cytoplasmic 1 intermediate chain [K10415]
- 128726680: dynein cytoplasmic 2 light intermediate chain [K10417]
- Dlc90F (128730721): dynein light chain Tctex-type 1/3 [K10420]
- DCTN2-p50 (128722107): dynactin 2 [K10424]
- DCTN5-p25 (128722621): dynactin 5 [K10427]
- DCTN6-p27 (128725944): dynactin 6 [K10428]
- Mlc-c (128727080): myosin light chain 6 [K12751]
- sqh (128729341): myosin regulatory light chain 12 [K12757]
- hook (128725600): protein HOOK3 [K16536]
- Arp1 (128731023): centractin [K16575]
- Arp10 (128732074): actin-related protein 10 [K16576]
- 128722171: BICD family-like cargo adapter [K16756]
- pav (128725672): kinesin family member 23 [K17387]
- Mhc (128727651): myosin heavy chain 6/7 [K17751]
- Khc-73 (128727186): kinesin family member 13 [K17914]
- neb (128727344): kinesin family member 14 [K17915]
- Klp68D (128720985): kinesin family member 3B [K20196]
- Klp31E (128724035): kinesin family member 21 [K24185]
- 128724811: dynein axonemal intermediate chain 4 [K24723]
- Kap3 (128728300): kinesin-associated protein 3 [K25388]
- Kif19A (128729002): kinesin family member 19 [K26157]
